MapMan bin: RNA processing > organelle machinery > pre-mRNA splicing > plastidial RNA splicing > group-II intron splicing > splicing factor (PBF2)
Species: Helianthus annuus
Database: MapMan bin assignment (PLAZA 5.0)
Identifier: 16.11.4.1.1.12
Parent bin: RNA processing > organelle machinery > pre-mRNA splicing > plastidial RNA splicing > group-II intron splicing

Genes assigned to this bin (1):
- HanXRQChr09g0261951
